# tiaprofenic acid pharmacodynamics pathway

Organism: Canis lupus familiaris
Source: Rat Genome Database Pathway Ontology annotations
Evidence codes: ISO sequence orthology

Genes annotated directly: ISO from SMPDB (25):
AKR1C3, ALOX12, ALOX12B, ALOX15, ALOX15B, ALOX5, CYP2B6, CYP2E1, CYP2J2, CYP2U1, EPHX2, GGT1, GPX1, LOC484867, LOC610164, LTA4H, LTC4S, PLA2G4B, PRXL2B, PTGDS, PTGES, PTGIS, PTGS1, PTGS2, TBXAS1

Identifier: PW:0002516
Parent terms: is a tiaprofenic acid drug pathway
